Mismatch repair - Pseudomonas imrae
KEGG pathway pim03430
Organism: Pseudomonas imrae (Prokaryotes > Bacteria > other Gammaproteobacteria > Pseudomonas)
Genes are placed on KEGG's reference pathway by orthology. The organism may not use every step.
Only part of this genome's gene assignments is listed here.
Class: Genetic Information Processing > Replication and repair

[Genes]
  sbcB (OQ460_06545): exodeoxyribonuclease I [K01141; EC 3.1.11.1]
  ligA (OQ460_08375): DNA ligase (NAD+) [K01972; EC 6.5.1.2]
  ligB (OQ460_23715): DNA ligase (NAD+) [K01972; EC 6.5.1.2]
  dnaE (OQ460_19370): DNA polymerase III subunit alpha [K02337; EC 2.7.7.7]
  dnaN (OQ460_00850): DNA polymerase III subunit beta [K02338; EC 2.7.7.7]
  dnaQ (OQ460_11565): DNA polymerase III subunit epsilon [K02342; EC 2.7.7.7]
  dnaX (OQ460_08410): DNA polymerase III subunit gamma/tau [K02343; EC 2.7.7.7]
  mutS (OQ460_06065): DNA mismatch repair protein MutS [K03555]
  mutL (OQ460_03390): DNA mismatch repair protein MutL [K03572]
  xseA (OQ460_19960): exodeoxyribonuclease VII large subunit [K03601; EC 3.1.11.6]
  recJ (OQ460_19715): single-stranded-DNA-specific exonuclease [K07462; EC 3.1.-.-]
